Organism: Caballeronia sordidicola. Proteins placed by automatic annotation (unreviewed entries).

Sub-pathway: sn-glycerol 3-phosphate from glycerol
Step 1 of 1: glycerol kinase (EC 2.7.1.30). Genes: glpK (AWB64_05114, A0A158HW85), glpK (BSU04_11150, A0A226X5F2), glpK (PAMC26510_08110, A0A242M340)
  glycerol + ATP = sn-glycerol 3-phosphate + ADP + H(+) [RHEA:21644]

Pathway: glycerol degradation via glycerol kinase pathway (polyol metabolism) in Caballeronia sordidicola.
